beta-Lactam resistance - Planctopirus limnophila
KEGG pathway plm01501
Organism: Planctopirus limnophila (Prokaryotes > Bacteria > Planctomycetota > Planctopirus)
The steps and any description are KEGG's general ones. This genome's genes are matched to them by orthology.
Class: Human Diseases > Drug resistance: antimicrobial

The beta-lactam antibiotics are the most widely used group of antibiotics, which exert their effect by interfering with the structural crosslinking of peptidoglycans in bacterial cell walls. Over the past decades, a rapid increase in the number of beta-lactam-resistant clinical isolates is observed. Bacterial resistance to beta-lactam antibiotics can be achieved by any of the following strategies: producing inactivating enzymes called beta-lactamases, altering the beta-lactam targets of penicillin-binding proteins (PBPs), reducing transport of beta-lactams into the periplasmic space via changes in porins, and using the mechanisms for exclusion of beta-lactams by way of efflux pumps. Resistance may result from intrinsic properties of organisms, through gene mutations, and through plasmid- and transposon-specified genes.

[Interactions and regulation (reference wiring, genes placed by orthology)]
- beta-Lactam antibiotics inhibits Plim_4064 [mrdA], Plim_1789 [ftsI] and the complex of Plim_0559 [acrB]/Plim_2851 [acrB]/Plim_2886 [acrB] + Plim_0558 [acrA]/Plim_2852 [acrA] + Plim_0090 [tolC]/Plim_2805 [tolC]/Plim_2850 [oprM].

[Genes]
- Plim_1017: Penicillinase repressor [K02171]
- Plim_0558: efflux transporter, RND family, MFP subunit [K03585]
- Plim_2852: efflux transporter, RND family, MFP subunit [K03585]
- Plim_0559: acriflavin resistance protein [K18138]
- Plim_2851: transporter, hydrophobe/amphiphile efflux-1 (HAE1) family [K18138]
- Plim_2886: transporter, hydrophobe/amphiphile efflux-1 (HAE1) family [K18138]
- Plim_2850: outer membrane efflux protein [K18139]
- Plim_0090: conserved hypothetical protein [K12340]
- Plim_2805: outer membrane efflux protein [K12340]
- Plim_4064: Peptidoglycan glycosyltransferase [K05515; EC 3.4.16.4]
- Plim_1789: Peptidoglycan glycosyltransferase [K03587; EC 3.4.16.4]
